Pathway: Diterpenoid biosynthesis - Humulus lupulus (common hop)
KEGG pathway hlp00904
Organism: Humulus lupulus (common hop) (Eukaryotes > Plants > Eudicots > Hemp family)
Derived from the reference map by orthology, which does not show that the pathway is active here.
Only part of this genome's gene assignments is listed here.
Class: Metabolism > Metabolism of terpenoids and polyketides

Reactions:
  ent-Copalyl diphosphate => ent-Kaurene. ent-Copalyl diphosphate <=> ent-Kaurene + Diphosphate (R05092, EC 4.2.3.19). Catalysed by ent-kaurene synthase: 133799970.
  Geranylgeranyl diphosphate <=> (E,E)-Geranyllinalool. Geranylgeranyl diphosphate + H2O <=> (E,E)-Geranyllinalool + Diphosphate (R10533, EC 4.2.3.144). Catalysed by geranyllinalool synthase: 133821775.

Modules complete in this genome:
  Gibberellin A12 biosynthesis, plants, GAPP => GA12 (M00927)
